MapMan bin: Plant reproduction > flowering > floral meristem identity control > substrate(LEAFY) adaptor of regulatory SCF ubiquitin ligase (UFO)
Species: Marchantia polymorpha
Database: MapMan bin assignment (MapMan store resource 538)
Identifier: 28.1.4.2
Parent bin: Plant reproduction > flowering > floral meristem identity control

Genes assigned to this bin (1):
- mapoly0137s0025
